starch degradation II in Saccharina latissima
Subsystem of 16bestgem Saccharina latissima FEMALE, a genome-scale metabolic model of Saccharina latissima. It holds 4 reactions and 7 genes.

1. RXN-12203
   starch + ATP + H2O → a 6-phosphogluco-amylopectin + AMP + phosphate  (cytosol)
   Genes: (S_latissima_F_contig923_17010_1) or (S_latissima_F_contig301_9283_1) or (S_latissima_F_contig1816_5118_1) or (S_latissima_F_contig31_9485_1 and S_latissima_F_contig31_9494_1)

2. RXN-12278
   an exposed unphosphorylated, unbranched malto-oligosaccharide tail on amylopectin + H2O → amylopectin + maltose  (cytosol)
   Genes: (S_latissima_F_contig147_3384_1) or (S_latissima_F_contig1521_3657_1)

3. RXN-12279
   an exposed unphosphorylated, unbranched malto-oligosaccharide tail on amylopectin + H2O → maltose + an exposed unphosphorylated, (α-1,6)-branched malto-oligosaccharide tail on amylopectin  (cytosol)
   Genes: (S_latissima_F_contig147_3384_1) or (S_latissima_F_contig1521_3657_1)

4. RXN-12384
   a linear malto-oligosaccharide + H2O → a linear malto-oligosaccharide + maltose  (cytosol)
   Genes: (S_latissima_F_contig147_3384_1) or (S_latissima_F_contig1521_3657_1)

Genes: S_latissima_F_contig923_17010_1, S_latissima_F_contig301_9283_1, S_latissima_F_contig1816_5118_1, S_latissima_F_contig31_9485_1, S_latissima_F_contig31_9494_1, S_latissima_F_contig147_3384_1, S_latissima_F_contig1521_3657_1